A KEGG organism pathway
Organism: Pteropus alecto (black flying fox) (Eukaryotes > Animals > Mammals > Chiroptera)
Projected from a reference pathway through KEGG orthologs, so not all of it need apply to this organism.

Interactions and regulation (reference wiring, genes placed by orthology):
Key: -> activation, -| inhibition, => induced expression, =| repressed expression, --- binding, -+- dissociation, ..> indirect effect, -/- lost interaction, ... state change.
PRL -> PRLR
PRLR -> JAK2
JAK2 -> SHC1 group (SHC1, SHC2, SHC3, SHC4)
SHC1 group -> SRC; GRB2
SRC -> PIK3CB group (PIK3CB, PIK3CA, PIK3CD, PIK3R1, PIK3R2, 102891637 [PIK3R1_2_3])
PIK3CB group -> Phosphatidylinositol-3,4,5-trisphosphate
Phosphatidylinositol-3,4,5-trisphosphate -> AKT3/AKT1/AKT2
AKT3/AKT1/AKT2 -| FOXO3 (phosphorylation)
FOXO3 => GALT
GRB2 -> SOS1/SOS2
SOS1/SOS2 -> HRAS/KRAS/NRAS
HRAS/KRAS/NRAS -> RAF1; MAPK10/MAPK9/MAPK8
MAPK10/MAPK9/MAPK8 -> MAPK13 group (MAPK13, MAPK11, MAPK12, MAPK14)
MAPK13 group -> MAPK3/MAPK1
MAPK3/MAPK1 -> FOS (indirect effect)
FOS => CCND1
RAF1 -> MAP2K1/MAP2K2 (phosphorylation)
RAF1 -> PIK3CB group
RAF1 -> Phosphatidylinositol-3,4,5-trisphosphate
AKT3/AKT1/AKT2 -| GSK3B (phosphorylation)
GSK3B -| CCND1 (phosphorylation)
MAP2K1/MAP2K2 -> MAPK3/MAPK1 (phosphorylation)
JAK2 -> STAT1 group (STAT1, STAT3, 102884638 [STAT5A], 102884882 [STAT5B])
STAT1 group => CCND1; CISH; TNFSF11; ELF5; CSN2; LHCGR; ESR1/ESR2; IRF1; PRLR; SLC2A2; GCK; CCND2; 102881117 [INS]
CISH -| PRLR
SOCS1 group (SOCS1, SOCS2, SOCS3, SOCS4, SOCS5, SOCS6, SOCS7) -| JAK2; STAT1 group
TNFSF11 -> TNFRSF11A
TNFRSF11A -> NFKB1/RELA (indirect effect)
NFKB1/RELA => CCND1
CGA/LHB -> LHCGR
LHCGR -> 102884618 [CYP17A] (indirect effect)

Genes:
102884618: steroid 17-alpha-hydroxylase/17,20 lyase [K00512; EC 1.14.14.19, 1.14.14.32]
PIK3CB (102880320): phosphatidylinositol 4,5-bisphosphate 3-kinase catalytic subunit beta isoform [K00922; EC 2.7.1.153]
PIK3CA (102889227): phosphatidylinositol 4,5-bisphosphate 3-kinase catalytic subunit alpha isoform [K00922; EC 2.7.1.153]
PIK3CD (102889576): LOW QUALITY PROTEIN: phosphatidylinositol 4,5-bisphosphate 3-kinase catalytic subunit delta isoform [K00922; EC 2.7.1.153]
GALT (102890665): galactose-1-phosphate uridylyltransferase [K00965; EC 2.7.7.12]
NFKB1 (102880692): nuclear factor NF-kappa-B p105 subunit isoform X1 [K02580]
PIK3R1 (102879163): phosphatidylinositol 3-kinase regulatory subunit alpha isoform X1 [K02649]
PIK3R2 (102879453): phosphatidylinositol 3-kinase regulatory subunit beta [K02649]
102891637: phosphoinositide-3-kinase regulatory subunit alpha/beta/delta [K02649]
HRAS (102896270): GTPase HRas isoform X3 [K02833]
GSK3B (102882441): glycogen synthase kinase-3 beta isoform X4 [K03083; EC 2.7.11.26]
SOS1 (102882462): son of sevenless homolog 1 isoform X1 [K03099]
SOS2 (102889597): son of sevenless homolog 2 [K03099]
LHCGR (102892001): lutropin-choriogonadotropic hormone receptor [K04248]
GRB2 (102878822): growth factor receptor-bound protein 2 isoform X1 [K04364]
RAF1 (102893439): RAF proto-oncogene serine/threonine-protein kinase isoform X1 [K04366; EC 2.7.11.1]
MAP2K1 (102897122): dual specificity mitogen-activated protein kinase kinase 1 isoform X1 [K04368; EC 2.7.12.2]
MAP2K2 (102879034): dual specificity mitogen-activated protein kinase kinase 2 [K04369; EC 2.7.12.2]
MAPK3 (102885749): mitogen-activated protein kinase 3 [K04371; EC 2.7.11.24]
MAPK1 (102895390): mitogen-activated protein kinase 1 [K04371; EC 2.7.11.24]
FOS (102891428): proto-oncogene c-Fos [K04379]
MAPK10 (102885064): mitogen-activated protein kinase 10 isoform X5 [K04440; EC 2.7.11.24]
MAPK9 (102890689): mitogen-activated protein kinase 9 isoform X1 [K04440; EC 2.7.11.24]
MAPK8 (102892777): mitogen-activated protein kinase 8 isoform X1 [K04440; EC 2.7.11.24]
MAPK13 (102877720): mitogen-activated protein kinase 13 [K04441; EC 2.7.11.24]
MAPK11 (102888602): mitogen-activated protein kinase 11 isoform X1 [K04441; EC 2.7.11.24]
MAPK12 (102888845): mitogen-activated protein kinase 12 isoform X1 [K04441; EC 2.7.11.24]
MAPK14 (102895900): mitogen-activated protein kinase 14 isoform X1 [K04441; EC 2.7.11.24]
JAK2 (102882079): tyrosine-protein kinase JAK2 [K04447; EC 2.7.10.2]
AKT3 (102879337): RAC-gamma serine/threonine-protein kinase isoform X1 [K04456; EC 2.7.11.1]
AKT1 (102885144): RAC-alpha serine/threonine-protein kinase isoform X1 [K04456; EC 2.7.11.1]
AKT2 (102898305): LOW QUALITY PROTEIN: RAC-beta serine/threonine-protein kinase [K04456; EC 2.7.11.1]
CCND1 (102885330): G1/S-specific cyclin-D1 [K04503]
102881117: insulin [K04526]
STAT3 (102884374): LOW QUALITY PROTEIN: signal transducer and activator of transcription 3 [K04692]
SOCS1 (102878735): suppressor of cytokine signaling 1 [K04694]
SOCS2 (102889529): suppressor of cytokine signaling 2 [K04695]
SOCS3 (102887834): suppressor of cytokine signaling 3 [K04696]
SOCS4 (102879275): suppressor of cytokine signaling 4 [K04697]
SOCS5 (102895579): suppressor of cytokine signaling 5 [K04698]
SOCS6 (102888661): suppressor of cytokine signaling 6 [K04699]
SOCS7 (102893297): suppressor of cytokine signaling 7 isoform X2 [K04699]
CISH (102881891): cytokine-inducible SH2-containing protein [K04701]
RELA (102878395): transcription factor p65 [K04735]
PRLR (102890093): prolactin receptor [K05081]
TNFRSF11A (102886170): tumor necrosis factor receptor superfamily member 11A [K05147]
PRL (102887064): prolactin isoform X1 [K05439]
TNFSF11 (102896284): tumor necrosis factor ligand superfamily member 11 [K05473]
SRC (102891249): proto-oncogene tyrosine-protein kinase Src [K05704; EC 2.7.10.2]
SHC1 (102894443): LOW QUALITY PROTEIN: SHC-transforming protein 1 [K06279]
SLC2A2 (102883555): solute carrier family 2, facilitated glucose transporter member 2 isoform X1 [K07593]
KRAS (102895590): GTPase KRas isoform X1 [K07827]
NRAS (102885950): GTPase NRas isoform X2 [K07828]
LHB (102884710): lutropin subunit beta [K08521]
CGA (102890788): glycoprotein hormones alpha chain [K08522]
ESR1 (102877910): estrogen receptor isoform X1 [K08550]
ESR2 (102878324): estrogen receptor beta isoform X2 [K08551]
FOXO3 (102890472): forkhead box protein O3 [K09408]
IRF1 (102891013): interferon regulatory factor 1 isoform X1 [K09444]
CCND2 (102892640): G1/S-specific cyclin-D2 [K10151]
STAT1 (102886603): signal transducer and activator of transcription 1-alpha/beta [K11220]
102884638: signal transducer and activator of transcription 5A [K11223]
102884882: signal transducer and activator of transcription 5B isoform X1 [K11224]
GCK (102884319): LOW QUALITY PROTEIN: glucokinase [K12407; EC 2.7.1.2]
ELF5 (102883545): ETS-related transcription factor Elf-5 isoform X1 [K17101]
CSN2 (102882982): beta-casein [K17107]
SHC2 (102885958): SHC-transforming protein 2 [K17447]
SHC3 (102879956): SHC-transforming protein 3 [K17448]
SHC4 (102888926): SHC-transforming protein 4 [K17449]

Name of this pathway: Prolactin signaling pathway - Pteropus alecto (black flying fox)
KEGG pathway pale04917
Class: Organismal Systems > Endocrine system

Prolactin (PRL) is a polypeptide hormone known to be involved in a wide range of biological functions including osmoregulation, lactation, reproduction, growth and development, endocrinology and metabolism, brain and behavior, and immunomodulation. PRL mediates its action through PRLR, a transmembrane protein of the hematopoietin cytokine receptor superfamily. At the protein level, the long PRLR isoform (long-R) and several short PRLR isoforms (short-R) have been detected. Acting through the long-R, PRL activates many signaling cascades including Jak2/Stat, the major cascade, Src kinase, phosphatidylinositol-3-kinase (PI3K)/AKT, and mitogen-activated protein kinase (MAPK) pathways. PRL cannot activate Jak2/Stat5 through the short-R, but can activate pathways including MAPK and PI3K pathways.
